# Solute transport > channels > MIP family > Nodulin-26-like intrinsic protein (NIP)

Organism: Lactuca sativa
Source: MapMan bin assignment (PLAZA 5.0)

Genes assigned to this bin (14):
Lsat_1_v5_gn_1_112160, Lsat_1_v5_gn_2_79980, Lsat_1_v5_gn_2_80040, Lsat_1_v5_gn_3_101560, Lsat_1_v5_gn_3_13220, Lsat_1_v5_gn_3_13280, Lsat_1_v5_gn_3_99980, Lsat_1_v5_gn_5_8141, Lsat_1_v5_gn_6_79881, Lsat_1_v5_gn_7_25241, Lsat_1_v5_gn_7_68000, Lsat_1_v5_gn_8_90900, Lsat_1_v5_gn_9_117900, Lsat_1_v5_gn_9_41721

Identifier: 24.3.1.1
Parent bin: Solute transport > channels > MIP family
